AMP biosynthesis via salvage pathway in Peptostreptococcus porci

Class: Purine metabolism. Proteins placed by automatic annotation (unreviewed entries).

Sub-pathway: AMP from ADP
Step 1 of 1: adenylate kinase (EC 2.7.4.3). Genes: adk (FYJ71_06790, A0A6N7X123)
  AMP + ATP = 2 ADP [RHEA:12973]

Sub-pathway: AMP from adenine
Step 1 of 1: adenine phosphoribosyltransferase (EC 2.4.2.7). Genes: apt (FYJ71_02460, A0A6N7XB11)
  AMP + diphosphate = 5-phospho-alpha-D-ribose 1-diphosphate + adenine [RHEA:16609]
